L-cysteine biosynthesis in Myotis davidii

Class: Amino-acid biosynthesis. Proteins placed by automatic annotation (unreviewed entries).

Sub-pathway: L-cysteine from L-homocysteine and L-serine
Step 1 of 2: cystathionine beta-synthase (EC 4.2.1.22). Genes: MDA_GLEAN10011753 (L5MG70)
  L-homocysteine + L-serine = L,L-cystathionine + H2O [RHEA:10112]
